One subsystem of AGORA2 Dialister succinatiphilus YIT 11850, a genome-scale metabolic model of Dialister succinatiphilus YIT 11850, version 2.01: 14 reactions and 16 genes.

1. aspartate kinase, irreversible
   L-aspartate + ATP -> 4-Phospho-L-aspartate + ADP  (cytosol)
   Genes: 742743.3.651.peg

2. aspartate-semialdehyde dehydrogenase, EC 1.2.1.11
   L-Aspartate 4-semialdehyde + NADP+ + phosphate <-> 4-Phospho-L-aspartate + H+ + NADPH  (cytosol)
   Genes: 742743.3.525_2.peg

3. choline dehydrogenase, EC 1.1.1.-, 1.1.1.1
   Choline + NAD+ -> betaine aldehyde + H+ + NADH  (cytosol)
   Genes: g.27482.CDS.1285

4. glycine cleavage complex, EC 2.1.2.10
   S-Aminomethyldihydrolipoylprotein + 5,6,7,8-Tetrahydrofolate -> Dihydrolipolprotein + 5,10-Methylenetetrahydrofolate + Ammonium  (cytosol)
   Genes: g.27482.CDS.1769

5. glycine-cleavage complex, EC 1.8.1.4
   Dihydrolipolprotein + NAD+ -> H+ + Lipoylprotein + NADH  (cytosol)
   Genes: g.27482.CDS.673

6. Glycine Hydroxymethyltransferase, Reversible, EC 2.1.2.1
   L-serine + 5,6,7,8-Tetrahydrofolate <-> Glycine + H2O + 5,10-Methylenetetrahydrofolate  (cytosol)
   Genes: 742743.3.483.peg

7. Threonine Aldolase, EC 4.1.2.5
   L-threonine <-> Acetaldehyde + Glycine  (cytosol)
   Genes: 742743.3.1533.peg

8. homoserine dehydrogenase (NADH), EC 1.1.1.3
   L-homoserine + NAD+ <-> L-Aspartate 4-semialdehyde + H+ + NADH  (cytosol)
   Genes: 742743.3.627.peg

9. homoserine dehydrogenase (NADPH), EC 1.1.1.3
   L-homoserine + NADP+ <-> L-Aspartate 4-semialdehyde + H+ + NADPH  (cytosol)
   Genes: 742743.3.627.peg

10. homoserine kinase, EC 2.7.1.39
   ATP + L-homoserine -> ADP + H+ + O-phosphonato-L-homoserine(2-)  (cytosol)
   Genes: 742743.3.626_6.peg

11. Threonine Synthase, EC 4.2.3.1
   H2O + O-phosphonato-L-homoserine(2-) -> phosphate + L-threonine  (cytosol)
   Genes: 742743.3.1648.peg

12. 3-Phospho-D-glycerateNAD+ 2-oxidoreductase, EC 1.1.1.95
   3-Phospho-D-glycerate + NAD+ <-> 3-phosphonatooxypyruvate(3-) + H+ + NADH  (cytosol)
   Genes: 742743.3.107.peg or 742743.3.1955.peg or 742743.3.70.peg or 742743.3.921.peg

13. Phosphoserine Transaminase, EC 2.6.1.52
   3-phosphonatooxypyruvate(3-) + L-glutamate -> 2-Oxoglutarate + O-Phospho-L-serine  (cytosol)
   Genes: 742743.3.71_2.peg

14. Phosphoserine Phosphatase (L-Serine), EC 3.1.3.3
   H2O + O-Phospho-L-serine -> phosphate + L-serine  (cytosol)
   Genes: 742743.3.363_4.peg

Genes: 742743.3.525_2.peg, 742743.3.651.peg, g.27482.CDS.1285, g.27482.CDS.1769, g.27482.CDS.673, 742743.3.483.peg, 742743.3.627.peg, 742743.3.626_6.peg, 742743.3.107.peg, 742743.3.1955.peg, 742743.3.70.peg, 742743.3.921.peg, 742743.3.71_2.peg, 742743.3.363_4.peg, 742743.3.1533.peg, 742743.3.1648.peg

Subsystem: Glycine, serine, alanine, and threonine metabolism